# Glutathione metabolism - Staphylococcus hominis
KEGG pathway shom00480
Organism: Staphylococcus hominis (Prokaryotes > Bacteria > Bacilli > Staphylococcus)
Projected from a reference pathway through KEGG orthologs, so not all of it need apply to this organism.
Class: Metabolism > Metabolism of other amino acids

[Reactions]
* 5-Oxoproline => L-Glutamate. ATP + 5-Oxoproline + 2 H2O <=> ADP + Orthophosphate + L-Glutamate (R00251, EC 3.5.2.9). Catalysed by 5-oxoprolinase (ATP-hydrolysing) subunit A: pxpA (EGX58_10000).
* NADPH + Glutathione disulfide => NADP+ + Glutathione. 2 Glutathione + NADP+ <=> Glutathione disulfide + NADPH + H+ (R00115, EC 1.8.1.7). Catalysed by glutathione reductase (NADPH): EGX58_04965.
* Glutathione => Glutathione disulfide. Hydrogen peroxide + 2 Glutathione <=> Glutathione disulfide + 2 H2O (R00274, EC 1.11.1.9). Catalysed by glutathione peroxidase: EGX58_00260.
* Glutathione => Cys-Gly + L-Glutamate. Glutathione + H2O <=> Cys-Gly + L-Glutamate (R00494, EC 3.4.19.13). Catalysed by gamma-glutamyltranspeptidase / glutathione hydrolase: EGX58_06240.
* Cys-Gly => Glycine + L-Cysteine. Cys-Gly + H2O <=> L-Cysteine + Glycine (R00899, EC 3.4.11.1). Catalysed by leucyl aminopeptidase: EGX58_02110.
* Glutathione + L-Amino acid => (5-L-Glutamyl)-L-amino acid + Cys-Gly. Glutathione + L-Amino acid <=> Cys-Gly + (5-L-Glutamyl)-L-amino acid (R01262, EC 2.3.2.2). Catalysed by gamma-glutamyltranspeptidase / glutathione hydrolase: EGX58_06240.
* R-S-Glutathione => R-S-Cysteinylglycine + L-Glutamate. R-S-Glutathione + H2O <=> R-S-Cysteinylglycine + L-Glutamate (R03916, EC 2.3.2.2). Catalysed by gamma-glutamyltranspeptidase / glutathione hydrolase: EGX58_06240.
* R-S-Cysteinylglycine => S-Substituted L-cysteine + Glycine. R-S-Cysteinylglycine + H2O <=> S-Substituted L-cysteine + Glycine (R04951, EC 3.4.11.1). Catalysed by leucyl aminopeptidase: EGX58_02110.
* NADP+ => NADPH. Isocitrate + NADP+ <=> 2-Oxoglutarate + CO2 + NADPH + H+ (R00267, EC 1.1.1.42). Catalysed by isocitrate dehydrogenase: EGX58_09605.
* NADP+ => NADPH. 6-Phospho-D-gluconate + NADP+ <=> D-Ribulose 5-phosphate + CO2 + NADPH + H+ (R01528, EC 1.1.1.44). Catalysed by 6-phosphogluconate dehydrogenase: gndA (EGX58_10440).
* NADP+ => NADPH. beta-D-Glucose 6-phosphate + NADP+ <=> D-Glucono-1,5-lactone 6-phosphate + NADPH + H+ (R02736, EC 1.1.1.363, 1.1.1.49). Catalysed by glucose-6-phosphate 1-dehydrogenase: EGX58_10455.
